Organism: Trochodendron aralioides
Source: MapMan bin assignment (PLAZA 5.0)

Genes assigned to this bin (5):
TAR629G2709, TAR546G0003, TAR629G1433, TAR633G0475, TAR362G1123

MapMan bin: Solute transport > channels > MIP family > small basic intrinsic protein (SIP)
Identifier: 24.3.1.4
Parent bin: Solute transport > channels > MIP family
